Protein neddylation in Oryza rufipogon

Class: Protein modification. Proteins placed by automatic annotation (unreviewed entries).

Other members. Genes: ORUFI01G11840 (A0A0E0MUH7), ORUFI03G40730 (A0A0E0P359)
